Lipids in Parafilimonas terrae DSM 28286
Subsystem of EMBL GEMs Parafilimonas terrae DSM 28286, a genome-scale metabolic model of Parafilimonas terrae DSM 28286. It holds 7 reactions and 7 genes.
The model file names no subsystems; reactions are grouped by the subsystem or pathway that their identifiers have in BiGG, VMH, KEGG or MetaCyc, so a group may be only a fragment of its pathway.

1. Acetyl CoA C acyltransferase  decanoyl CoA, EC 2.3.1.16
   Acetyl-CoA + Decanoyl CoA <-> 3-Oxododecanoyl-CoA + Coenzyme A  (cytosol)
   Genes: WP_090661466.1

2. Acetyl CoA C acyltransferase  dodecanoyl CoA
   Acetyl-CoA + Dodecanoyl CoA n C120CoA <-> 3-Oxotetradecanoyl-CoA + Coenzyme A  (cytosol)
   Genes: WP_090661466.1

3. Acyl CoA dehydrogenase  2 methylbutnoyl CoA, EC 1.3.99.2
   O2 + 2 2-Methylbutanoyl-CoA -> 2 H2O + 2 Trans-2-Methylbut-2-enoyl-CoA  (cytosol)
   Genes: WP_090654173.1 or WP_090659893.1

4. Acyl CoA dehydrogenase  decanoyl CoA, EC 1.1.1, 1.3.99.3
   Nicotinamide adenine dinucleotide + Decanoyl CoA <-> Trans-Dec-2-enoyl-CoA + H+ + Nicotinamide adenine dinucleotide - reduced  (cytosol)
   Genes: WP_090654173.1 or WP_090655022.1

5. Acyl CoA dehydrogenase  dodecanoyl CoA
   Nicotinamide adenine dinucleotide + Dodecanoyl CoA n C120CoA <-> H+ + Nicotinamide adenine dinucleotide - reduced + Trans Dodec 2 enoyl CoA  (cytosol)
   Genes: WP_090654173.1 or WP_090655022.1

6. 3 hydroxyacyl CoA dehydrogenase
   Nicotinamide adenine dinucleotide + 3-Hydroxy-2-methylpropanoate -> H+ + Nicotinamide adenine dinucleotide - reduced + S Methylmalonate semialdehyde  (cytosol)
   Genes: WP_090662412.1

7. B-ketoacyl synthetase (n-C14:0), EC 2.3.1.41
   Acetyl-CoA + 17 H+ + 6 Malonyl-CoA + 12 Nicotinamide adenine dinucleotide phosphate - reduced -> 6 CO2 + 7 Coenzyme A + 5 H2O + 12 Nicotinamide adenine dinucleotide phosphate + Tetradecanoate (n-C14:0)  (cytosol)
   Genes: WP_090658083.1 and WP_090662604.1

Genes: WP_090661466.1, WP_090654173.1, WP_090659893.1, WP_090655022.1, WP_090662412.1, WP_090658083.1, WP_090662604.1